Methylglyoxal degradation in Pantoea deleyi

Class: Secondary metabolite metabolism. Proteins placed by automatic annotation (unreviewed entries).

Sub-pathway: (R)-lactate from methylglyoxal
Step 1 of 2: lactoylglutathione lyase (EC 4.4.1.5). Genes: gloA (FJW01_09475, A0A506Q9K5)
  (R)-S-lactoylglutathione = methylglyoxal + glutathione [RHEA:19069]
Step 2 of 2: hydroxyacylglutathione hydrolase (EC 3.1.2.6). Genes: gloB (FJW01_11070, A0A506Q451)
  an S-(2-hydroxyacyl)glutathione + H2O = a 2-hydroxy carboxylate + glutathione + H(+) [RHEA:21864]
